A KEGG organism pathway
Organism: Nakamurella multipartita (Prokaryotes > Bacteria > Actinomycetota > Nakamurella)
Derived from the reference map by orthology, which does not show that the pathway is active here.

[Reactions]
* 1-Hydroxymethylnaphthalene => 1-Naphthaldehyde. 1-Hydroxymethylnaphthalene + NAD+ <=> 1-Naphthaldehyde + NADH + H+ (R06917, EC 1.1.1.1). Catalysed by alcohol dehydrogenase: Namu_4805; acetaldehyde dehydrogenase / alcohol dehydrogenase: Namu_3211; alcohol dehydrogenase, propanol-preferring: Namu_1805, Namu_4805.
* (2-Naphthyl)methanol => 2-Naphthaldehyde. (2-Naphthyl)methanol + NAD+ <=> 2-Naphthaldehyde + NADH + H+ (R06927, EC 1.1.1.1). Catalysed by alcohol dehydrogenase: Namu_4805; acetaldehyde dehydrogenase / alcohol dehydrogenase: Namu_3211; alcohol dehydrogenase, propanol-preferring: Namu_1805, Namu_4805.

The pathway described above: Naphthalene degradation - Nakamurella multipartita
KEGG pathway nml00626
Class: Metabolism > Xenobiotics biodegradation and metabolism
